Pathway: O-Antigen repeat unit biosynthesis - Leucobacter aridicollis
KEGG pathway lari00542
Organism: Leucobacter aridicollis (Prokaryotes > Bacteria > Actinomycetota > Leucobacter)
Projected from a reference pathway through KEGG orthologs, so not all of it need apply to this organism.
Class: Metabolism > Glycan biosynthesis and metabolism

O-antigen is a repetitive glycan polymer synthesized as the most variable part in the lipopolysaccharide (LPS) biosynthesis (map00541). Structural diversity of O-antigen repeat units results from genetic diversity as summarized here for completely sequenced Escherichia coli genomes, many of which are for pathogenic strains.

Genes
  KI794_12005: undecaprenyl/decaprenyl-phosphate alpha-N-acetylglucosaminyl 1-phosphate transferase [K02851; EC 2.7.8.33, 2.7.8.35]
